# RNA degradation - Primulina huaijiensis
KEGG pathway phua03018
Organism: Primulina huaijiensis (Eukaryotes > Plants > Eudicots > African violet family)
The steps and any description are KEGG's general ones. This genome's genes are matched to them by orthology.
Only part of this genome's gene assignments is listed here.
Class: Genetic Information Processing > Folding, sorting and degradation

The correct processing, quality control and turnover of cellular RNA molecules are critical to many aspects in the expression of genetic information. In eukaryotes, two major pathways of mRNA decay exist and both pathways are initiated by poly(A) shortening of the mRNA. In the 5' to 3' pathway, this is followed by decapping which then permits the 5' to 3' exonucleolytic degradation of transcripts. In the 3' to 5' pathway, the exosome, a large multisubunit complex, plays a key role. The exosome exists in archaeal cells, too. In bacteria, endoribonuclease E, a key enzyme involved in RNA decay and processing, organizes a protein complex called degradosome. RNase E or R interacts with the phosphate-dependent exoribonuclease polynucleotide phosphorylase, DEAD-box helicases, and additional factors in the RNA-degrading complex.

[Interactions and regulation (reference wiring, genes placed by orthology)]
* 140957007 [PABPC] group (140957007 [PABPC], 140958962 [PABPC], 140973660 [PABPC], 140986127 [PABPC]) activates 140958112 [CNOT7_8]/140973250 [CNOT7_8].

[Genes]
* 140963013: ATP-dependent 6-phosphofructokinase 3-like [K00850; EC 2.7.1.11]
* 140971401: ATP-dependent 6-phosphofructokinase 3-like [K00850; EC 2.7.1.11]
* 140974183: ATP-dependent 6-phosphofructokinase 5, chloroplastic [K00850; EC 2.7.1.11]
* 140976839: ATP-dependent 6-phosphofructokinase 2 [K00850; EC 2.7.1.11]
* 140979868: ATP-dependent 6-phosphofructokinase 6-like [K00850; EC 2.7.1.11]
* 140982809: ATP-dependent 6-phosphofructokinase 4, chloroplastic [K00850; EC 2.7.1.11]
* 140962427: probable polyribonucleotide nucleotidyltransferase 1, chloroplastic isoform X1 [K00962; EC 2.7.7.8]
* 140971280: probable polyribonucleotide nucleotidyltransferase 1, chloroplastic [K00962; EC 2.7.7.8]
* 140973224: polyribonucleotide nucleotidyltransferase 2, mitochondrial [K00962; EC 2.7.7.8]
* 140958592: poly(A)-specific ribonuclease PARN [K01148; EC 3.1.13.4]
* 140973050: cytosolic enolase 3 [K01689; EC 4.2.1.11]
* 140975613: enolase 1, chloroplastic [K01689; EC 4.2.1.11]
* 140985841: enolase [K01689; EC 4.2.1.11]
* 140991561: enolase-like [K01689; EC 4.2.1.11]
* 140968871: uncharacterized protein [K03514; EC 2.7.7.19]
* 140973475: exosome complex component RRP45 [K03678]
* 140985578: exosome complex component RRP4 [K03679]
* 140959205: heat shock 70 kDa protein, mitochondrial [K04043]
* 140986212: heat shock 70 kDa protein, mitochondrial-like [K04043]
* 140957001: ruBisCO large subunit-binding protein subunit beta, chloroplastic [K04077; EC 5.6.1.7]
* 140957064: ruBisCO large subunit-binding protein subunit alpha isoform X1 [K04077; EC 5.6.1.7]
* 140961889: chaperonin CPN60-2, mitochondrial-like [K04077; EC 5.6.1.7]
* 140967248: chaperonin CPN60-2, mitochondrial [K04077; EC 5.6.1.7]
* 140967661: chaperonin 60 subunit beta 4, chloroplastic-like isoform X1 [K04077; EC 5.6.1.7]
* 140972935: ruBisCO large subunit-binding protein subunit beta, chloroplastic-like [K04077; EC 5.6.1.7]
* 140973126: ruBisCO large subunit-binding protein subunit alpha-like [K04077; EC 5.6.1.7]
* 140975628: chaperonin 60 subunit alpha 2, chloroplastic-like isoform X1 [K04077; EC 5.6.1.7]
* 140975816: chaperonin CPN60-like 2, mitochondrial [K04077; EC 5.6.1.7]
* 140974047: exosome complex component CSL4 [K07573]
* 140979532: uncharacterized protein isoform X1 [K10643; EC 2.3.2.27]
* 140962335: exosome complex component RRP41 [K11600]
* 140971015: CCR4-NOT transcription complex subunit 3 [K12580]
* 140958112: probable CCR4-associated factor 1 homolog 7 [K12581]
* 140973250: probable CCR4-associated factor 1 homolog 6 [K12581]
* 140965104: exosome complex component RRP43 [K12586]
* 140969293: exosome complex component MTR3 [K12587]
* 140964602: exosome complex component RRP42 [K12589]
* 140968293: exosome complex component RRP46 [K12590]
* 140991346: exosome complex exonuclease RRP6 [K12591; EC 3.1.13.-]
* 140956877: DExH-box ATP-dependent RNA helicase DExH9 [K12598; EC 5.6.2.6]
* 140977321: DExH-box ATP-dependent RNA helicase DExH10 isoform X1 [K12598; EC 5.6.2.6]
* 140982065: DExH-box ATP-dependent RNA helicase DExH11 isoform X1 [K12599; EC 5.6.2.6]
* 140971445: WD repeat-containing protein 61 [K12602]
* 140962361: carbon catabolite repressor protein 4 homolog 1-like [K12603; EC 3.1.13.4]
* 140968538: carbon catabolite repressor protein 4 homolog 1-like isoform X1 [K12603; EC 3.1.13.4]
* 140968100: CCR4-NOT transcription complex subunit 10 [K12607]
* 140962765: ABC transporter I family member 20-like [K12608]
* 140982204: mRNA-decapping enzyme subunit 2-like [K12613; EC 3.6.1.62]
* 140989259: mRNA-decapping enzyme subunit 2-like [K12613; EC 3.6.1.62]
* 140956655: DEAD-box ATP-dependent RNA helicase 6-like [K12614; EC 5.6.2.7]
* 140972746: DEAD-box ATP-dependent RNA helicase 8-like [K12614; EC 5.6.2.7]
* 140977973: DEAD-box ATP-dependent RNA helicase 8-like [K12614; EC 5.6.2.7]
* 140984504: DEAD-box ATP-dependent RNA helicase 8-like [K12614; EC 5.6.2.7]
* 140988209: DEAD-box ATP-dependent RNA helicase 6-like [K12614; EC 5.6.2.7]
* 140987481: enhancer of mRNA-decapping protein 4 [K12616]
* 140975202: 5'-3' exoribonuclease 2 [K12619; EC 3.1.13.-]
* 140967654: sm-like protein LSM2 isoform X1 [K12621]
* 140978715: sm-like protein LSM2 [K12621]
* 140981085: sm-like protein LSM2 [K12621]
* 140968808: sm-like protein LSM3A [K12622]
* 140981994: sm-like protein LSM3A [K12622]
* 140990249: sm-like protein LSM3A [K12622]
* 140958086: sm-like protein LSM4 isoform X1 [K12623]
* 140962181: sm-like protein LSM4 isoform X1 [K12623]
* 140988926: sm-like protein LSM36B [K12625]
* 140962300: sm-like protein LSM7 isoform X1 [K12626]
* 140970626: sm-like protein LSM7 [K12626]
* 140971522: sm-like protein LSM8 [K12627]
* 140957007: polyadenylate-binding protein 2-like [K13126]
* 140958962: polyadenylate-binding protein 2-like [K13126]
* 140973660: polyadenylate-binding protein 2-like [K13126]
* 140986127: polyadenylate-binding protein 2-like [K13126]
* 140984279: DExH-box ATP-dependent RNA helicase DExH3-like isoform X1 [K14442; EC 5.6.2.6]
* 140991437: DExH-box ATP-dependent RNA helicase DExH1 isoform X1 [K14442; EC 5.6.2.6]
